# LOC103827790 targets

Organism: Brassica rapa
Source: PlantRegMap
Method: promoter motif matches that lie in conserved elements or pass the FunTFBS conservation filter

Targets with a functional binding site (FunTFBS) (38):
LOC103829027, LOC103831791, LOC103832778, LOC103832910, LOC103834272, LOC103836260, LOC103839853, LOC103841080, LOC103843051, LOC103843411, LOC103844097, LOC103845403, LOC103845691, LOC103850206, LOC103851248, LOC103851330, LOC103852410, LOC103855579, LOC103855607, LOC103855690, LOC103855823, LOC103856604, LOC103857994, LOC103858109, LOC103859483,
LOC103861884, LOC103864052, LOC103865910, LOC103866577, LOC103866661, LOC103869832, LOC103872104, LOC103872852, LOC103873733, LOC103873949, LOC103874109, LOC103874399, TRNAI-UAU

Targets with a motif in a conserved element (165):
LOC103827608, LOC103827648, LOC103827658, LOC103827825, LOC103828259, LOC103828501, LOC103829556, LOC103829603, LOC103829700, LOC103830323, LOC103831184, LOC103831185, LOC103831346, LOC103832354, LOC103832397, LOC103832766, LOC103832768, LOC103832947, LOC103833305, LOC103833528, LOC103834027, LOC103834346, LOC103834902, LOC103834938, LOC103835711,
LOC103835725, LOC103835945, LOC103836235, LOC103836310, LOC103836403, LOC103836438, LOC103836712, LOC103836991, LOC103837458, LOC103837497, LOC103837562, LOC103837651, LOC103837691, LOC103837881, LOC103837915, LOC103838380, LOC103839543, LOC103840240, LOC103841118, LOC103841159, LOC103841161, LOC103841674, LOC103842057, LOC103842143, LOC103842144,
LOC103842229, LOC103842614, LOC103842736, LOC103842912, LOC103843532, LOC103843870, LOC103843999, LOC103844259, LOC103844284, LOC103844406, LOC103844542, LOC103844618, LOC103845427, LOC103845428, LOC103846625, LOC103846883, LOC103847122, LOC103847123, LOC103847180, LOC103847206, LOC103847254, LOC103849359, LOC103849737, LOC103849752, LOC103850049,
LOC103850100, LOC103850313, LOC103850419, LOC103851332, LOC103851848, LOC103852198, LOC103852719, LOC103852818, LOC103853027, LOC103853276, LOC103853627, LOC103853812, LOC103854315, LOC103854500, LOC103854686, LOC103854757, LOC103854968, LOC103855704, LOC103855902, LOC103855981, LOC103855994, LOC103856427, LOC103856603, LOC103856863, LOC103857025,
LOC103857231, LOC103857235, LOC103857257, LOC103857397, LOC103858025, LOC103858063, LOC103858220, LOC103858303, LOC103858437, LOC103858865, LOC103858866, LOC103858885, LOC103858887, LOC103859078, LOC103859101, LOC103859208, LOC103859505, LOC103859833, LOC103860727, LOC103860941, LOC103860944, LOC103861149, LOC103861190, LOC103861402, LOC103861445,
LOC103861569, LOC103861580, LOC103861616, LOC103861904, LOC103862083, LOC103862556, LOC103862827, LOC103863475, LOC103863997, LOC103864532, LOC103864562, LOC103864621, LOC103865940, LOC103866437, LOC103866588, LOC103866606, LOC103867071, LOC103867250, LOC103870625, LOC103870682, LOC103870856, LOC103870857, LOC103870915, LOC103870950, LOC103871598,
LOC103872054, LOC103872284, LOC103872312, LOC103872401, LOC103872524, LOC103872553, LOC103873466, LOC103873665, LOC103874226, LOC103874558, LOC103874674, LOC103874714, LOC103875103, TRNAG-GCC, TRNAT-CGU

Product: myb family transcription factor PHL11
